Myo-inositol degradation into D-glucuronate in Cudoniella acicularis

Class: Polyol metabolism. Proteins placed by automatic annotation (unreviewed entries).

Sub-pathway: D-glucuronate from myo-inositol
Step 1 of 1: inositol oxygenase (EC 1.13.99.1). Genes: G7Y89_g2630 (A0A8H4W964)
  myo-inositol + O2 = D-glucuronate + H2O + H(+) [RHEA:23696]
